L-arginine degradation via ADI pathway in Vibrio caribbeanicus ATCC BAA-2122

Class: Amino-acid degradation. Proteins placed by automatic annotation (unreviewed entries).

Sub-pathway: carbamoyl phosphate from L-arginine
Step 1 of 2: arginine deiminase (EC 3.5.3.6). Genes: arcA (VIBC2010_15592, E3BNU4)
  L-arginine + H2O = L-citrulline + NH4(+) [RHEA:19597]
